Transport in Hippea maritima DSM 10411
Subsystem of EMBL GEMs Hippea maritima DSM 10411, a genome-scale metabolic model of Hippea maritima DSM 10411. It holds 30 reactions and 23 genes.
The model file names no subsystems; reactions are grouped by the subsystem or pathway that their identifiers have in BiGG, VMH, KEGG or MetaCyc, so a group may be only a fragment of its pathway.

1. 2 Phosphoglycolate transport inout via proton symport (2PGLYCt6)
   H+ [extracellular space] + 2-Phosphoglycolate [extracellular space] ⇌ 2-Phosphoglycolate [cytosol] + H+ [cytosol]

2. L-alanine transport via ABC system (ALAabc)
   ATP [cytosol] + H2O [cytosol] + L-Alanine [extracellular space] → ADP [cytosol] + L-Alanine [cytosol] + H+ [cytosol] + Phosphate [cytosol]
   Genes: WP_013681151.1 and WP_013681152.1 and WP_013681153.1 and WP_013681154.1 and WP_013681155.1

3. L asparagine reversible transport via proton symport (ASNt2r)
   L-Asparagine [extracellular space] + H+ [extracellular space] ⇌ L-Asparagine [cytosol] + H+ [cytosol]

4. Oligo-cellulose (6) transport via ABC system (CEL6abc)
   ATP [cytosol] + H2O [cytosol] + Cellulose (n=6 repeating units) [extracellular space] → ADP [cytosol] + H+ [cytosol] + Phosphate [cytosol] + Cellulose (n=6 repeating units) [cytosol]

5. Copper export via ATPase (Cut1), EC 3.6.3.4
   ATP [cytosol] + Cu2+ [cytosol] + H2O [cytosol] → ADP [cytosol] + H+ [cytosol] + Phosphate [cytosol] + Cu2+ [extracellular space]
   Genes: WP_013681756.1

6. D-serine transport via proton symport (DSERt2)
   H+ [extracellular space] + D-Serine [extracellular space] ⇌ H+ [cytosol] + D-Serine [cytosol]

7. Iron (II) transport via ABC system (FE2abc)
   ATP [cytosol] + H2O [cytosol] + Fe2+ [extracellular space] → ADP [cytosol] + Fe2+ [cytosol] + H+ [cytosol] + Phosphate [cytosol]
   Genes: WP_013681864.1 or WP_013682393.1

8. Iron (III) transport via ABC system (FE3abc), EC 3.6.3.30
   ATP [cytosol] + H2O [cytosol] + Fe3+ [extracellular space] → ADP [cytosol] + Fe3+ [cytosol] + H+ [cytosol] + Phosphate [cytosol]
   Genes: WP_013682151.1 and WP_083809767.1 and WP_083809768.1

9. D-fructose transport via PEP:Pyr PTS (FRUpts)
   Phosphoenolpyruvate [cytosol] + D-Fructose [extracellular space] → D-Fructose 1-phosphate [cytosol] + Pyruvate [cytosol]
   Genes: WP_013681515.1

10. L-glutamate transport via ABC system (GLUabc), EC 3.6.3.21
   ATP [cytosol] + H2O [cytosol] + L-Glutamate [extracellular space] → ADP [cytosol] + L-Glutamate [cytosol] + H+ [cytosol] + Phosphate [cytosol]
   Genes: WP_013682450.1 and WP_041324483.1

11. Glycerol-3-phosphate : phosphate antiporter (GLYC3Pt6)
   Phosphate [cytosol] + Glycerol 3-phosphate [extracellular space] → Glycerol 3-phosphate [cytosol] + Phosphate [extracellular space]

12. Glycogen transport in (GLYCOGENt)
   Glycogen [extracellular space] → Glycogen [cytosol]

13. Hexadecanoate transport via proton symport (HDCAt2pp)
   H+ [periplasm] + Hexadecanoate (n-C16:0) [periplasm] → H+ [cytosol] + Hexadecanoate (n-C16:0) [cytosol]

14. Ydroxyphenylacetate transport in via proton symporter (HPACt2r)
   H+ [extracellular space] + 4-Hydroxyphenylacetate [extracellular space] ⇌ H+ [cytosol] + 4-Hydroxyphenylacetate [cytosol]

15. Indoleacetaldehyde transport  extracellular (ID3ACALDt)
   Indole 3 acetaldehyde [cytosol] ⇌ Indole 3 acetaldehyde [extracellular space]

16. L-isoleucine transport via ABC system (ILEabc)
   ATP [cytosol] + H2O [cytosol] + L-Isoleucine [extracellular space] → ADP [cytosol] + H+ [cytosol] + L-Isoleucine [cytosol] + Phosphate [cytosol]
   Genes: WP_013681151.1 and WP_013681152.1 and WP_013681153.1 and WP_013681154.1 and WP_013681155.1

17. Inositol transport in via proton symport (INSTt2)
   H+ [extracellular space] + Myo-Inositol [extracellular space] ⇌ H+ [cytosol] + Myo-Inositol [cytosol]

18. L-leucine transport via ABC system (LEUabc)
   ATP [cytosol] + H2O [cytosol] + L-Leucine [extracellular space] → ADP [cytosol] + H+ [cytosol] + L-Leucine [cytosol] + Phosphate [cytosol]
   Genes: WP_013681151.1 and WP_013681152.1 and WP_013681153.1 and WP_013681154.1 and WP_013681155.1

19. Magnesium transport in/out via permease (no H+) (MGt5)
   Magnesium [extracellular space] → Magnesium [cytosol]
   Genes: WP_013681298.1 or WP_013682609.1

20. Molybdate transport via ABC system (MOBDabc), EC 3.6.3.29
   ATP [cytosol] + H2O [cytosol] + Molybdate [extracellular space] → ADP [cytosol] + H+ [cytosol] + Molybdate [cytosol] + Phosphate [cytosol]
   Genes: WP_013681147.1

21. Nickel transport via ABC system (NIabc), EC 3.6.3.24
   ATP [cytosol] + H2O [cytosol] + Nickel [extracellular space] → ADP [cytosol] + H+ [cytosol] + Nickel [cytosol] + Phosphate [cytosol]
   Genes: WP_013682095.1

22. Nitrate transport in via proton symport (NO3t2)
   H+ [extracellular space] + Nitrate [extracellular space] → H+ [cytosol] + Nitrate [cytosol]
   Genes: WP_013681439.1

23. O-antigen unit (O5) translocase (OAO5t3pp)
   H+ [periplasm] + Undecaprenyl diphosphate galactose-rhamnose-mannose-abequose-acetyl [cytosol] → H+ [cytosol] + Undecaprenyl diphosphate galactose-rhamnose-mannose-abequose-acetyl [periplasm]

24. O-antigen unit (O5) translocase (OAO5t3ex)
   Undecaprenyl diphosphate galactose-rhamnose-mannose-abequose-acetyl [periplasm] → Undecaprenyl diphosphate galactose-rhamnose-mannose-abequose-acetyl [extracellular space]

25. Octadecanoate transport via proton symport (OCDCAt2pp)
   H+ [periplasm] + Octadecanoate (n-C18:0) [periplasm] → H+ [cytosol] + Octadecanoate (n-C18:0) [cytosol]

26. Octadecenoate transport via proton symport (OCDCEAt2pp)
   H+ [periplasm] + Octadecenoate (n-C18:1) [periplasm] → H+ [cytosol] + Octadecenoate (n-C18:1) [cytosol]

27. PACt2r
   H+ [extracellular space] + Phenylacetic acid [extracellular space] ⇌ H+ [cytosol] + Phenylacetic acid [cytosol]

28. Phosphate transport via ABC system (PIabc), EC 3.6.3.27
   ATP [cytosol] + H2O [cytosol] + Phosphate [extracellular space] → ADP [cytosol] + H+ [cytosol] + 2 Phosphate [cytosol]
   Genes: WP_013681898.1 or (WP_013681898.1 and WP_013681899.1 and WP_013681900.1 and WP_013681901.1)

29. Sulfur diffusion (St)
   Sulfur [extracellular space] ⇌ Sulfur [cytosol]
   Genes: none (spontaneous)

30. L-valine transport via ABC system (VALabc)
   ATP [cytosol] + H2O [cytosol] + L-Valine [extracellular space] → ADP [cytosol] + H+ [cytosol] + Phosphate [cytosol] + L-Valine [cytosol]
   Genes: WP_013681151.1 and WP_013681152.1 and WP_013681153.1 and WP_013681154.1 and WP_013681155.1